Organism: Dicrurus megarhynchus. Proteins placed by automatic annotation (unreviewed entries).

Sub-pathway: CTP from cytidine
Step 1 of 3: uridine/cytidine kinase (EC 2.7.1.48). Genes: Uck1 (DICMEG_R08352, A0A7K9ZIK9), Uckl1_1 (DICMEG_R11009, A0A7K9ZNF3), Uck2 (DICMEG_R03277, A0A7L0A279)
  cytidine + ATP = CMP + ADP + H(+) [RHEA:24674]
  uridine + ATP = UMP + ADP + H(+) [RHEA:16825]

Pathway: CTP biosynthesis via salvage pathway (pyrimidine metabolism) in Dicrurus megarhynchus.
